# Protein homeostasis > ubiquitin-proteasome system > ubiquitin-fold protein conjugation > ubiquitin conjugation (ubiquitylation) > ubiquitin-ligase E3 activities > RING-domain E3 ligase activities > RING-H2-class ligase activities > ubiquitin protein ligase (RFI2)

Organism: Solanum lycopersicum
Source: MapMan bin assignment (PLAZA 5.0)

Genes assigned to this bin (2):
- Solyc05g054290.2
- AdBiL (E3 ubiquitin ligase AdBiL)

Identifier: 19.2.2.1.4.3.3.6
Parent bin: Protein homeostasis > ubiquitin-proteasome system > ubiquitin-fold protein conjugation > ubiquitin conjugation (ubiquitylation) > ubiquitin-ligase E3 activities > RING-domain E3 ligase activities > RING-H2-class ligase activities
